# Homologous recombination - Momordica charantia (bitter melon)
KEGG pathway mcha03440
Organism: Momordica charantia (bitter melon) (Eukaryotes > Plants > Eudicots > Cucumber family)
Derived from the reference map by orthology, which does not show that the pathway is active here.
Class: Genetic Information Processing > Replication and repair

[Interactions and regulation (reference wiring, genes placed by orthology)]
* RAD50 binds MRE11.
* RAD50 is linked to NBS1 (relation type not given).
* 111007117 [BRIP1] binds MEI1/111018374 [TOPBP1].
* 111012487 [BABAM] binds 111007057 [BRE] and BRCC36A.
* 111025723 [BRCA2] binds 111020683 [SHFM1].

[Genes]
* 111008995: single-stranded DNA-binding protein, mitochondrial [K03111]
* RECA1 (111008660): DNA repair protein recA homolog 1, chloroplastic [K03553]
* 111016457: DNA repair protein recA homolog 3, mitochondrial-like isoform X1 [K03553]
* 111021929: DNA repair protein recA homolog 3, mitochondrial-like isoform X1 [K03553]
* POLGAMMA2 (111019012): DNA polymerase I A, chloroplastic/mitochondrial [K02335; EC 2.7.7.7]
* 111018298: ATP-dependent DNA helicase homolog RECG, chloroplastic isoform X1 [K03655; EC 5.6.2.4]
* RAD50 (111016026): DNA repair protein RAD50 [K10866; EC 3.6.-.-]
* MRE11 (111010428): double-strand break repair protein MRE11 isoform X1 [K10865]
* NBS1 (111013240): nijmegen breakage syndrome 1 protein [K10867]
* ATM (111007159): serine/threonine-protein kinase ATM isoform X1 [K04728; EC 2.7.11.1]
* BRCA1 (111015824): protein BREAST CANCER SUSCEPTIBILITY 1 homolog isoform X1 [K10683]
* BARD1 (111023482): BRCA1-associated RING domain protein 1 [K10683]
* 111007117: Fanconi anemia group J protein homolog isoform X1 [K15362; EC 5.6.2.3]
* MEI1 (111006393): DNA topoisomerase 2-binding protein 1 [K10728]
* 111018374: BRCT domain-containing protein At4g02110 isoform X1 [K10728]
* 111012487: uncharacterized protein LOC111012487 [K20776]
* 111007057: BRISC and BRCA1-A complex member 2 [K12173]
* BRCC36A (111021074): lys-63-specific deubiquitinase BRCC36 isoform X1 [K11864; EC 3.4.19.-]
* 111025723: protein BREAST CANCER SUSCEPTIBILITY 2 homolog B-like isoform X1 [K08775]
* 111020683: protein DSS1 HOMOLOG ON CHROMOSOME V-like [K10881]
* 111007305: replication protein
* 111014848: replication protein
* RPA1A (111021895): replication protein
* 111007382: replication protein
* RPA2 (111014622): replication protein
* 111014253: replication protein
* 111018714: replication protein
* RAD51 (111016458): DNA repair protein RAD51 homolog [K04482]
* RAD51B (111015517): DNA repair protein RAD51 homolog 2 isoform X1 [K10869]
* RAD51C (111015978): DNA repair protein RAD51 homolog 3 isoform X1 [K10870]
* RAD51D (111017119): DNA repair protein RAD51 homolog 4 isoform X1 [K10871]
* XRCC2 (111022310): DNA repair protein XRCC2 homolog [K10879]
* XRCC3 (111020868): DNA repair protein XRCC3 homolog [K10880]
* 111015474: protein CHROMATIN REMODELING 35-like [K10875; EC 5.6.2.-]
* 111015495: LOW QUALITY PROTEIN: protein CHROMATIN REMODELING 35-like [K10875; EC 5.6.2.-]
* 111015971: SNF2 domain-containing protein CLASSY 1-like [K10875; EC 5.6.2.-]
* RAD54 (111017769): protein CHROMATIN REMODELING 25 [K10875; EC 5.6.2.-]
* 111026121: SNF2 domain-containing protein CLASSY 4-like [K10875; EC 5.6.2.-]
* 111005505: DNA polymerase delta catalytic subunit [K02327; EC 2.7.7.7]
* POLD2 (111024850): DNA polymerase delta small subunit [K02328]
* POLD3 (111015930): uncharacterized protein LOC111015930 [K03504]
* POLD4 (111023139): DNA polymerase delta subunit 4 [K03505]
* RECQ4A (111017717): LOW QUALITY PROTEIN: ATP-dependent DNA helicase Q-like 4A [K10901; EC 5.6.2.4]
* RECQL3 (111021853): ATP-dependent DNA helicase Q-like 3 isoform X1 [K10901; EC 5.6.2.4]
* 111009207: DNA topoisomerase 3-beta isoform X1 [K03165; EC 5.6.2.1]
* TOP3A (111021577): DNA topoisomerase 3-alpha [K03165; EC 5.6.2.1]
* MUS81 (111010103): crossover junction endonuclease MUS81 isoform X1 [K08991; EC 3.1.22.-]
* EME1B (111005237): crossover junction endonuclease EME1B isoform X1 [K10882; EC 3.1.22.-]
